Nucleotide metabolism > deoxynucleotides
Durio zibethinus, MapMan bin assignment (PLAZA 5.0)

Identifier: 6.3
Parent bin: Nucleotide metabolism
Child terms with annotated genes: Nucleotide metabolism > deoxynucleotides > biosynthesis (10); Nucleotide metabolism > deoxynucleotides > salvage pathway (14); Nucleotide metabolism > deoxynucleotides > catabolism (5)

Nucleotide metabolism > deoxynucleotides > biosynthesis (10):
Duzib264G0869 Duzib248G0192 Duzib187G1921 Duzib147G0503 Duzib041G0157 Duzib147G0921 Duzib093G1417 Duzib212G0509 Duzib116G0143 Duzib041G0016

Nucleotide metabolism > deoxynucleotides > salvage pathway (14):
Duzib116G0170 Duzib133G0132 Duzib084G0783 Duzib138G0533 Duzib235G0446 Duzib205G2044 Duzib268G1008 Duzib177G0936 Duzib084G0871 Duzib205G1062 Duzib068G0699 Duzib138G0880 Duzib133G0748 Duzib138G1126

Nucleotide metabolism > deoxynucleotides > catabolism (5):
Duzib093G0228, Duzib116G0455, Duzib147G1033, Duzib205G1898, Duzib248G0927
